Reactions with no subsystem in Lachnospiraceae nov ERR1022480
Subsystem of AGORA2 Lachnospiraceae nov ERR1022480, a genome-scale metabolic model of Lachnospiraceae nov ERR1022480, version 2.01. It holds 1 reaction.

- 0.0030965 10-Formyltetrahydrofolate + 0.0030965 2-Demethylmenaquinone 8 + 0.0030965 5-Methyltetrahydrofolate + 0.0030965 acyl carrier protein + 0.025011 Peptidoglycan polymer (n subunits) + 0.0030965 Adenosylcobalamin + 0.42793 L-alanine + 0.0030965 S-Adenosyl-L-methionine + 0.2467 L-arginine + 0.20083 L-asparagine + 0.20083 L-aspartate + 40.1102 ATP + 0.0030965 calcium(2+) + 0.0030965 Chloride + 0.010648 cardiolipin (tetraoctadecanoyl, n-C18:0) + 0.010648 cardiolipin (14-methyl-hexadecanoyl, anteiso-C17) + 0.010648 cardiolipin (15-methyl-hexadecanoyl, iso-C17) + 0.0030965 Coenzyme A + 0.0030965 Co2+ + 0.084104 CTP + 0.0030965 Cu2+ + 0.076147 L-cysteine + 0.019729 dATP + 0.012316 dCTP + 0.012316 dGTP + DNA replication + 0.019729 dTTP + 0.0030965 Flavin adenine dinucleotide oxidized + 0.0030965 Fe2+ + 0.0030965 Fe3+ + 0.21909 L-glutamine + 0.21909 L-glutamate + 0.50987 Glycine + 0.001806 glycerol teichoic acid (n=45), linked, unsubstituted + 0.001806 glycerol teichoic acid (n=45), linked, D-ala substituted + 0.001806 glycerol teichoic acid (n=45), linked, glucose substituted + 0.0030965 Reduced glutathione + 0.13541 GTP + 35.5403 Water + 0.079264 L-histidine + 0.2418 L-isoleucine + 0.0030965 potassium + 0.37539 L-leucine + 0.28544 L-lysine + 0.1278 L-methionine + 0.0030965 magnesium + 0.0030965 Mn2+ + 0.0030965 Menaquinone 8 + 0.0030965 Nicotinamide adenine dinucleotide + 0.0030965 Nicotinamide adenine dinucleotide phosphate + 0.010648 phosphatidylethanolamine (dioctadecanoyl, n-C18:0) + 0.010648 Phosphatidylethanolamine (14-methyl-hexadecanoyl, anteiso-C17) + 0.010648 Phosphatidylethanolamine (15-methyl-hexadecanoyl, iso-C17) + 0.010648 Phosphatidylglycerol (dioctadecanoyl, n-C18:0) + 0.010648 Phosphatidylglycerol (14-methyl-hexadecanoyl, anteiso-C17) + 0.010648 Phosphatidylglycerol (15-methyl-hexadecanoyl, iso-C17) + 0.15452 L-phenylalanine + 0.0030965 Protoheme + 0.18435 L-proline + Protein biosynthesis + 0.0030965 Putrescine + 0.0030965 Pyridoxal 5-phosphate + 0.0030965 Ubiquinone-8 + 0.0030965 Riboflavin + RNA transcription + 0.17946 L-serine + 0.0030965 Siroheme + 0.0030965 sulfate + 0.0030965 Spermidine + 0.001885 minor teichoic acid (acetylgalactosamine glucose phosphate, n=30) + 0.0030965 5,6,7,8-Tetrahydrofolate + 0.0030965 Thiamine diphosphate + 0.21107 L-threonine + 0.047202 L-tryptophan + 0.12068 L-tyrosine + 0.025011 Undecaprenyl diphosphate + 0.090832 UTP + 0.35223 L-valine + 0.0030965 Zinc => 0.025011 Peptidoglycan polymer (n-1 subunits) + 40 ADP + 0.0030965 apoprotein + Produced biomass + 0.0030965 Cobinamide + 0.0030965 5,6-Dimethylbenzimidazole + 40 proton + 39.9969 hydrogenphosphate + 0.48461 Diphosphate in the cytoplasm. bio1, no gene assigned.